Organism: Pisum sativum
Source: MapMan bin assignment (PLAZA 5.0)

Genes assigned to this bin (1):
- Psat5g282040

MapMan bin: RNA processing > ribonuclease activities > RNA-dependent RNase P complex > component RPP30/POP2
Identifier: 16.6.3.2
Parent bin: RNA processing > ribonuclease activities > RNA-dependent RNase P complex
